PpGpp biosynthesis in Mycobacterium tuberculosis H37Ra

Class: Purine metabolism. Proteins placed by automatic annotation (unreviewed entries).

Sub-pathway: ppGpp from GTP
Step 1 of 2: GTP diphosphokinase (EC 2.7.6.5). Genes: relA (MRA_2612, A5U5T3)
  GTP + ATP = guanosine 3'-diphosphate 5'-triphosphate + AMP [RHEA:22088]
